Pathway: Peptidoglycan biosynthesis - Annamia dubia NIES-4383
KEGG pathway adq00550
Organism: Annamia dubia NIES-4383
The steps and any description are KEGG's general ones. This genome's genes are matched to them by orthology.
Only part of this genome's gene assignments is listed here.
Class: Metabolism > Glycan biosynthesis and metabolism

Reactions:
  D-Alanine <=> D-Alanyl-D-alanine. ATP + 2 D-Alanine <=> ADP + Orthophosphate + D-Alanyl-D-alanine (R01150, EC 6.3.2.4). Catalysed by D-alanine-D-alanine ligase: ddl (Anndu_04090).
